# Chromatin organisation > nucleosome remodeling > SWR1 chromatin remodeling complex > component SWC2

Organism: Trifolium pratense
Source: MapMan bin assignment (PLAZA 5.0)

Genes assigned to this bin (3):
- TPR.G11931
- TPR.G34755
- TPR.G8913

Identifier: 12.4.4.2
Parent bin: Chromatin organisation > nucleosome remodeling > SWR1 chromatin remodeling complex
